Organism: Spirodela polyrhiza
Source: MapMan bin assignment (PLAZA 5.0)

Genes assigned to this bin (2):
- Spipo7G0054300
- Spipo17G0050000

MapMan bin: Cell wall organisation > pectin > rhamnogalacturonan II > biosynthesis > 2-keto-3-deoxymanno-octulosonic acid (KDO) biosynthesis > KDO-8-phosphate synthase
Identifier: 21.3.3.1.2.2
Parent bin: Cell wall organisation > pectin > rhamnogalacturonan II > biosynthesis > 2-keto-3-deoxymanno-octulosonic acid (KDO) biosynthesis
